1,6-anhydro-N-acetylmuramate degradation in Wenxinia saemankumensis

Class: Amino-sugar metabolism. Proteins placed by automatic annotation (unreviewed entries).

Member: anhydro-N-acetylmuramic acid kinase (EC 2.7.1.170). Genes: anmK (SAMN05444417_0189, A0A1M6A2W3)
  1,6-anhydro-N-acetyl-beta-muramate + ATP + H2O = N-acetyl-D-muramate 6-phosphate + ADP + H(+) [RHEA:24952]
